One subsystem of Gut microbiome atlas model msp_0009, a genome-scale metabolic model of [Clostridium] bolteae (metagenomic species pangenome msp_0009): 13 reactions.
The model file names no subsystems; reactions are grouped by the subsystem or pathway that their identifiers have in BiGG, VMH, KEGG or MetaCyc, so a group may be only a fragment of its pathway.

1. 1-(5-Phospho-D-ribosyl)-ATP:pyrophosphate phosphoribosyl-transferase, EC 2.4.2.17
   ATP + PRPP -> PPi + Phosphoribosyl-ATP  (cytosol)

2. Phosphoribosyl-ATP pyrophosphohydrolase, EC 3.6.1.31
   H2O + Phosphoribosyl-ATP -> PPi + Phosphoribosyl-AMP  (cytosol)

3. 1-(5-phospho-D-ribosyl)-AMP 1,6-hydrolase, EC 3.5.4.19
   H2O + Phosphoribosyl-AMP <-> phosphoribosylformiminoaicar-phosphate  (cytosol)

4. N-(5'-Phospho-D-ribosylformimino)-5-amino-1-, EC 5.3.1.16
   phosphoribosylformiminoaicar-phosphate <-> phosphoribulosylformimino-AICAR-phosphate  (cytosol)

5. Imidazole-glycerol-3-phosphate synthase, EC 2.4.2.-, 4.1.3.-, 4.3.2.10
   L-Glutamine + phosphoribulosylformimino-AICAR-phosphate -> L-Glutamate + H+ + D-erythro-imidazol-glycerol-phosphate + AICAR  (cytosol)

6. 5-Formiminotetrahydrofolate:L-glutamate N-formiminotransferase, EC 2.1.2.5
   L-Glutamate + 5-Formiminotetrahydrofolate <-> Tetrahydrofolate + N-Formimino-L-glutamate  (cytosol)

7. 5-Amino-2-oxopentanoate:2-oxoglutarate aminotransferase, EC 2.6.1.9
   2-Oxoglutarate + L-histidinol-phosphate <-> L-Glutamate + imidazole acetol-phosphate  (cytosol)

8. D-erythro-1-(Imidazol-4-yl)glycerol 3-phosphate hydro-lyase, EC 4.2.1.19
   D-erythro-imidazol-glycerol-phosphate -> H2O + imidazole acetol-phosphate  (cytosol)

9. L-Histidine ammonia-lyase, EC 4.3.1.3
   L-Histidine <-> NH3 + Urocanate  (cytosol)

10. 4-imidazolone-5-propanoate amidohydrolase, EC 3.5.2.7
   H2O + 4-Imidazolone-5-propanoate -> N-Formimino-L-glutamate  (cytosol)

11. L-Histidinol-phosphate phosphohydrolase, EC 3.1.3.15
   H2O + L-histidinol-phosphate -> Phosphate + H+ + L-Histidinol  (cytosol)

12. Imidazole acetaldehyde:NAD+ oxidoreductase, EC 1.2.1.3
   H2O + NAD + Imidazole acetaldehyde -> NADH + 2 H+ + 4-Imidazoleacetate  (cytosol)

13. N-Methylhistamine:oxygen oxidoreductase (deaminating), EC 1.4.3.4
   H2O + O2 + 3-Methylhistamine -> NH3 + H2O2 + Methylimidazoleacetaldehyde  (cytosol)

Subsystem: Histidine metabolism